[NiFe] hydrogenase maturation in Gluconacetobacter johannae

Class: Protein modification. Proteins placed by automatic annotation (unreviewed entries).

Member. Genes: hypF (HLH21_12285, A0A7W4J8V0)
  C-terminal L-cysteinyl-[HypE protein] + carbamoyl phosphate + ATP + H2O = C-terminal S-carboxamide-L-cysteinyl-[HypE protein] + AMP + phosphate + diphosphate + H(+) [RHEA:55636]
